Pyridoxal 5'-phosphate salvage in Massilia eurypsychrophila

Class: Cofactor metabolism. Proteins placed by automatic annotation (unreviewed entries).

Sub-pathway: pyridoxal 5'-phosphate from pyridoxine 5'-phosphate
Step 1 of 1: pyridoxal 5'-phosphate synthase (EC 1.4.3.5). Genes: pdxH (CR105_04295, A0A2G8TK21)
  pyridoxine 5'-phosphate + O2 = pyridoxal 5'-phosphate + H2O2 [RHEA:15149]
  pyridoxamine 5'-phosphate + O2 + H2O = pyridoxal 5'-phosphate + H2O2 + NH4(+) [RHEA:15817]
